glutamate removal from folates

Organism: Dioscorea rotundata
Source: DrotundataCyc enzyme list, placed on PMN pathways by enzyme name (computationally predicted pathway/genome database)

Reaction steps:
1. a tetrahydrofolate + n-1 H2O => 5,6,7,8-tetrahydrofolate + n-1 L-glutamate (EC 3.4.19.9; RXN-3741)
   enzyme: Folatepolyglutamate(n), encoded by DRNTG_13824, DRNTG_13825, DRNTG_13826, DRNTG_13827

Genes (4): DRNTG_13824, DRNTG_13825, DRNTG_13826, DRNTG_13827

Identifier: PWY-2161B
Pathway class: Folate Biosynthesis
Evidence in the reference record: computational

Summary (from the reference record of this pathway):
General Background Folates are required in a variety of reactions (known as one-carbon metabolism) in both bacterial and mammalian tissues, where they act as carriers of one-carbon units in various oxidation states. These one-carbon units are utilized in the biosynthesis of various cellular components, including glycine, methionine, formylmethionine, thymidylate, pantothenate and purine nucleotides. During folate biosynthesis the enzyme EC 6.3.2.12, dihydrofolate synthase, adds an L-glutamate residue to 7,8-dihydropteroate, resulting in 7,8-dihydrofolate monoglutamate, also known as H2PteGlu1. This molecule in turn is reduced by dihydrofolate reductase to tetrahydropteroyl mono-L-glutamate (tetrahydrofolate, H4PteGlu1, or THF) (see superpathway of tetrahydrofolate biosynthesis and salvage). THF can then be converted to several other folate molecules [PMID 11501996] (see folate transformations I). However, most folate molecules are further modified in cells by successive additions of L-glutamate residues, forming folate polyglutamates (or folylpoly-γ-glutamates) (see folate polyglutamylation). Most of the glutamate residues are added by γ-carboxy-linked polyglutamylation via an amide linkage to the γ-carboxylate group of the folate or folate derivative. Since these isopeptide bonds are different from the more common α-carboxyl-linked amide bonds, they are not hydrolyzed by most peptidases or proteases. About This Pathway As vertebrates are not able to synthesize folate in vivo, they are absolutely dependent on nutritional sources, making folate a vitamin. Food folates exist mainly as the polyglutamylated forms N5-methyl-tetrahydrofolate (N5-methyl-H4PteGlun) and N10-formyl-tetrahydrofolate (N10-formyl-H4PteGlun) [PMID 405403]. In animals, during the absorption of food folates, which are usually polyglutamylated, the folate derivatives are hydrolyzed to a mono-glutamate level prior to transport by the enzyme EC 3.4.19.9, γ-glutamyl hydrolase. The monoglutamylated forms are then metabolized within the enterocyte into N5-methyl-tetrahydropteroyl mono-L-glutamate. This monoglutamyl folate coenzyme is the plasma form of the vitamin [PMID 13906633, 2736319], and is transported to peripheral tissues where it is demethylated by the vitamin B12-dependent EC 2.1.1.13, methionine synthase, to monoglutamyl tetrahydrofolate (H4PteGlu1). γ-Glutamyl hydrolases were characterized from multiple sources, and exhibit either endo- or exopeptidase activity, depending on the organism and tissue of origin [PMID 6547136]. In mammals they are often lysosomal with an acidic pH optimum [PMID 2174100]. The enzyme is often sulfhydryl and zinc dependent [PMID 2867095, 2341911], may be heavily glycosylated [PMID 1150668, 8343522], and has molecular mass between 50 and 150 kDa.
